UDP-alpha-D-xylose biosynthesis in Coleofasciculus chthonoplastes PCC 7420

Class: Nucleotide-sugar biosynthesis. Proteins placed by automatic annotation (unreviewed entries).

Other members. Genes: MC7420_8286 (B4W0S3)
